Photosynthesis > photophosphorylation > photosystem II > photosynthetic acclimation > regulatory acetylation
Physcomitrium patens, MapMan bin assignment (MapMan store resource 542)

Identifier: 1.1.1.5.2
Parent bin: Photosynthesis > photophosphorylation > photosystem II > photosynthetic acclimation
Child terms with annotated genes: Photosynthesis > photophosphorylation > photosystem II > photosynthetic acclimation > regulatory acetylation > lysine acetyltransferase (NSI) (1)

Photosynthesis > photophosphorylation > photosystem II > photosynthetic acclimation > regulatory acetylation > lysine acetyltransferase (NSI) (1):
- pp3c11_26820v3.1
